Organism: Homo sapiens
Evidence: text mining, prediction, high-throughput screens or automatic expansion of pathway diagrams; not curated as such by hand

Text-mined or predicted regulation:
E2F4 (Transcription factor E2F4) regulates transcription of [this gene product] [HTRIdb, PAZAR, DoRothEA confidence D; PMID 17531812]
Transcription factors without a cited paper, each regulates transcription of [this gene product]: CTCF, E2F1, ETS1, FOS, HNF4A, RUNX1, STAT1 [PAZAR, DoRothEA confidence D]; FOXJ2 [ReMap, DoRothEA confidence D]

Target: MNS1
Identifier: Q8NEH6
Protein name: Meiosis-specific nuclear structural protein 1